MapMan bin: RNA biosynthesis > RNA polymerase II-dependent transcription > transcription co-activation > MEDIATOR complex > middle module > component *(MED9)
Species: Solanum tuberosum
Database: MapMan bin assignment (Mercator4 v7, UniTato)
Identifier: 14.3.4.5.2.3
Parent bin: RNA biosynthesis > RNA polymerase II-dependent transcription > transcription co-activation > MEDIATOR complex > middle module

Genes assigned to this bin (1):
- Soltu.DM.02G012510
